Organism: Flavobacterium fluvii. Proteins placed by automatic annotation (unreviewed entries).

Sub-pathway: FMN from riboflavin (ATP route)
Step 1 of 1: riboflavin kinase (EC 2.7.1.26); FAD synthase (EC 2.7.7.2). Genes: SAMN05443549_101725 (A0A1M5FCN0)
  riboflavin + ATP = FMN + ADP + H(+) [RHEA:14357]
  FMN + ATP + H(+) = FAD + diphosphate [RHEA:17237]

Pathway: FMN biosynthesis (cofactor biosynthesis) in Flavobacterium fluvii.
